Secondary metabolism > phenolics > p-coumaroyl-CoA biosynthesis > phenylalanine ammonia lyase activity > phenylalanine ammonia lyase (PAL)
Beta vulgaris subsp. vulgaris, MapMan bin assignment (MapMan store resource 534)

Identifier: 9.2.1.1.1
Parent bin: Secondary metabolism > phenolics > p-coumaroyl-CoA biosynthesis > phenylalanine ammonia lyase activity

Genes assigned to this bin (1):
- bv7_161880_rxjj
